A KEGG organism pathway
Organism: Sphingobacterium bambusae (Prokaryotes > Bacteria > Bacteroidota > Sphingobacterium)
Projected from a reference pathway through KEGG orthologs, so not all of it need apply to this organism.
Only part of this genome's gene assignments is listed here.

Reaction sequence 1 (genes listed for only part of it)
Step 1: L-Methionine => S-Adenosyl-L-methionine. Orthophosphate + Diphosphate + S-Adenosyl-L-methionine <=> ATP + L-Methionine + H2O (R00177, EC 2.5.1.6). Catalysed by S-adenosylmethionine synthetase: metK (SCB77_10195).
Step 2: S-Adenosyl-L-methionine => S-Adenosyl-L-homocysteine. Reaction R04858.
Step 3: S-Adenosyl-L-homocysteine => L-Homocysteine. S-Adenosyl-L-homocysteine + H2O <=> Adenosine + L-Homocysteine (R00192, EC 3.13.2.1). Catalysed by adenosylhomocysteinase: ahcY (SCB77_15235).
Step 4: L-Serine + L-Homocysteine => L-Cystathionine. Reaction R01290.

Further reactions
- Tetrahydrofolate <=> 5,10-Methylenetetrahydrofolate. 5,10-Methylenetetrahydrofolate + Glycine + H2O <=> Tetrahydrofolate + L-Serine (R00945, EC 2.1.2.1). Catalysed by glycine hydroxymethyltransferase: glyA (SCB77_07655).
- Tetrahydrofolate <=> 5,10-Methylenetetrahydrofolate. [Protein]-S8-aminomethyldihydrolipoyllysine + Tetrahydrofolate <=> Dihydrolipoylprotein + 5,10-Methylenetetrahydrofolate + Ammonia (R04125, EC 2.1.2.10). Catalysed by glycine cleavage system T protein (aminomethyltransferase): gcvT (SCB77_11490).
- 5,10-Methenyltetrahydrofolate => Folinic acid. Folinic acid <=> 5,10-Methenyltetrahydrofolate + H2O (R02300, EC 2.1.2.10). Catalysed by glycine cleavage system T protein (aminomethyltransferase): gcvT.
- 5,10-Methenyltetrahydrofolate => Tetrahydrofolate. 5'-Phosphoribosylglycinamide + 5,10-Methenyltetrahydrofolate + H2O <=> 5'-Phosphoribosyl-N-formylglycinamide + Tetrahydrofolate (R04326, EC 2.1.2.2). Catalysed by phosphoribosylglycinamide formyltransferase 1: purN (SCB77_06245).
- 10-Formyltetrahydrofolate => Tetrahydrofolate. 10-Formyltetrahydrofolate + H2O <=> Formate + Tetrahydrofolate (R00944, EC 3.5.1.10). Catalysed by formyltetrahydrofolate deformylase: purU (SCB77_07220).
- 10-Formyltetrahydrofolate <=> Tetrahydrofolate. 10-Formyltetrahydrofolate + 5'-Phosphoribosylglycinamide <=> Tetrahydrofolate + 5'-Phosphoribosyl-N-formylglycinamide (R04325, EC 2.1.2.2). Catalysed by phosphoribosylglycinamide formyltransferase 1: purN.
- 10-Formyltetrahydrofolate <=> Tetrahydrofolate. 10-Formyltetrahydrofolate + 1-(5'-Phosphoribosyl)-5-amino-4-imidazolecarboxamide <=> Tetrahydrofolate + 1-(5'-Phosphoribosyl)-5-formamido-4-imidazolecarboxamide (R04560, EC 2.1.2.3). Catalysed by phosphoribosylaminoimidazolecarboxamide formyltransferase / IMP cyclohydrolase: purH (SCB77_06255).

Other genes on the map
- gcvP (SCB77_11395): glycine cleavage system P protein (glycine dehydrogenase) [K00281; EC 1.4.4.2]
- lpdA (SCB77_07835): dihydrolipoyl dehydrogenase [K00382; EC 1.8.1.4]
- lpdA (SCB77_07850): dihydrolipoyl dehydrogenase [K00382; EC 1.8.1.4]
- gcvH (SCB77_11760): glycine cleavage system H protein [K02437]
- rsxC (SCB77_19130): ion-translocating oxidoreductase complex subunit C [K25008; EC 7.-.-.-]

The pathway described above: One carbon pool by folate - Sphingobacterium bambusae
KEGG pathway sbam00670
Class: Metabolism > Metabolism of cofactors and vitamins

Modules complete in this genome
- Glycine cleavage system (M00621)
